Organism: Neisseria cinerea. Proteins placed by automatic annotation (unreviewed entries).

Member: acyl phosphate:glycerol-3-phosphate acyltransferase (EC 2.3.1.275). Genes: plsY (I6G28_04650, A0A7T3ETX6)
  an acyl phosphate + sn-glycerol 3-phosphate = a 1-acyl-sn-glycero-3-phosphate + phosphate [RHEA:34075]
Member: phosphate acyltransferase (EC 2.3.1.274). Genes: plsX (I6G28_08585, A0A7T3EV87)
  a fatty acyl-[ACP] + phosphate = an acyl phosphate + holo-[ACP] [RHEA:42292]

Pathway: phospholipid metabolism (lipid metabolism) in Neisseria cinerea.
